tenofovir pharmacokinetics pathway
Ictidomys tridecemlineatus, Rat Genome Database Pathway Ontology annotations

The pathway of processing - absorption, distribution, metabolism or elimination of tenofovir - a nucleotide analogue reverse transcriptase inhibitor. Genetic variations can result in changes in the availability of the drug.

Identifier: PW:0001772
Parent terms: is a tenofovir drug pathway
Evidence codes: ISO sequence orthology

Genes annotated directly (3):
- LOC101972188 (nucleoside diphosphate kinase B): ISO from SMPDB
- Ak1 (adenylate kinase 1): ISO from SMPDB
- Ak2 (adenylate kinase 2): ISO from SMPDB
